D-glycero-D-manno-heptose 7-phosphate biosynthesis in Prosthecochloris vibrioformis

Class: Carbohydrate biosynthesis. Proteins placed by automatic annotation (unreviewed entries).

Sub-pathway: D-glycero-alpha-D-manno-heptose 7-phosphate and D-glycero-beta-D-manno-heptose 7-phosphate from sedoheptulose 7-phosphate
Step 1 of 1: D-sedoheptulose-7-phosphate isomerase (EC 5.3.1.28). Genes: gmhA (FGF68_07570, A0A5C4RZG2)
  2 D-sedoheptulose 7-phosphate = D-glycero-alpha-D-manno-heptose 7-phosphate + D-glycero-beta-D-manno-heptose 7-phosphate [RHEA:27489]
